EMBL GEMs Vibrio toranzoniae CECT 7225: Transport, extracellular
Organism: Vibrio toranzoniae CECT 7225
41 reactions and 42 genes.
The model file names no subsystems; reactions are grouped by the subsystem or pathway that their identifiers have in BiGG, VMH, KEGG or MetaCyc, so a group may be only a fragment of its pathway.

reaction | equation | compartment | EC | gene rule | PMID
Acetaldehyde reversible transport | Acetaldehyde [extracellular space] ⇌ Acetaldehyde [cytosol] | several | - | none (spontaneous) | -
L alanine reversible transport via proton symport | L-Alanine [extracellular space] + H+ [extracellular space] ⇌ L-Alanine [cytosol] + H+ [cytosol] | several | - | OCU50_RS02370 or OCU50_RS11115 | -
Alanine-Sodium symporter | L-Alanine [extracellular space] + Sodium [extracellular space] → L-Alanine [cytosol] + Sodium [cytosol] | several | - | OCU50_RS05965 | -
L-asparate transport via proton symport (3 H) | L-Aspartate [extracellular space] + 3 H+ [extracellular space] → L-Aspartate [cytosol] + 3 H+ [cytosol] | several | - | OCU50_RS17505 or OCU50_RS13310 | -
Choline transport via proton symport | Choline [extracellular space] + H+ [extracellular space] ⇌ Choline [cytosol] + H+ [cytosol] | several | - | OCU50_RS04210 | -
CO2 transporter via diffusion | CO2 [extracellular space] ⇌ CO2 [cytosol] | several | - | none (spontaneous) | -
Deoxyadenosine transport in via proton symport | Deoxyadenosine [extracellular space] + H+ [extracellular space] → Deoxyadenosine [cytosol] + H+ [cytosol] | several | - | OCU50_RS11285 | -
Deoxycytidine transport in via proton symport | Deoxycytidine [extracellular space] + H+ [extracellular space] → Deoxycytidine [cytosol] + H+ [cytosol] | several | - | OCU50_RS11285 | -
D lactate transport via proton symport | H+ [extracellular space] + D-Lactate [extracellular space] ⇌ H+ [cytosol] + D-Lactate [cytosol] | several | - | OCU50_RS17760 | -
Deoxyuridine transport in via proton symport | Deoxyuridine [extracellular space] + H+ [extracellular space] → Deoxyuridine [cytosol] + H+ [cytosol] | several | - | OCU50_RS11285 | -
Ethanolamine transport via diffusion  extracellular | Ethanolamine [extracellular space] ⇌ Ethanolamine [cytosol] | several | - | - | -
Formate transport via diffusion | Formate [extracellular space] ⇌ Formate [cytosol] | several | - | focA | -
Fumarate transport via proton symport (3 H) | Fumarate [extracellular space] + 3 H+ [extracellular space] → Fumarate [cytosol] + 3 H+ [cytosol] | several | - | OCU50_RS17505 or dcuC or OCU50_RS13310 | -
Glyceraldehyde facilitated diffusion | D-Glyceraldehyde [extracellular space] ⇌ D-Glyceraldehyde [cytosol] | several | - | OCU50_RS18850 | -
Glycerol transport via channel | Glycerol [cytosol] ⇌ Glycerol [extracellular space] | several | - | OCU50_RS18850 | -
Glycine reversible transport via proton symport | Glycine [extracellular space] + H+ [extracellular space] ⇌ Glycine [cytosol] + H+ [cytosol] | several | - | OCU50_RS02370 | -
Guanine reversible transport via proton symport | Guanine [extracellular space] + H+ [extracellular space] → Guanine [cytosol] + H+ [cytosol] | several | - | OCU50_RS00620 | -
H2O transport via diffusion | H2O [extracellular space] ⇌ H2O [cytosol] | several | - | none (spontaneous) | -
H2St | Hydrogen sulfide [extracellular space] ⇌ Hydrogen sulfide [cytosol] | several | - | none (spontaneous) | -
Hypoxanthine reversible transport via proton symport | H+ [extracellular space] + Hypoxanthine [extracellular space] → H+ [cytosol] + Hypoxanthine [cytosol] | several | - | OCU50_RS00620 | -
Potassium reversible transport  via proton symport | H+ [extracellular space] + Potassium [extracellular space] → H+ [cytosol] + Potassium [cytosol] | several | - | OCU50_RS03825 or OCU50_RS00100 or OCU50_RS16615 or (OCU50_RS16615 and OCU50_RS16610) | -
Malate transport via proton symport (3 H) | 3 H+ [extracellular space] + L-Malate [extracellular space] → 3 H+ [cytosol] + L-Malate [cytosol] | several | - | OCU50_RS17505 or OCU50_RS13310 | -
Maltopentaose transport via ABC system | ATP [cytosol] + H2O [cytosol] + Maltopentaose [extracellular space] → ADP [cytosol] + H+ [cytosol] + Maltopentaose [cytosol] + Phosphate [cytosol] | several | - | malG and lamB and malK and malE and malF | -
Maltotetraose transport via ABC system | ATP [cytosol] + H2O [cytosol] + Maltotetraose [extracellular space] → ADP [cytosol] + H+ [cytosol] + Maltotetraose [cytosol] + Phosphate [cytosol] | several | 3.6.3 | malG and lamB and malK and malE and malF | -
Sodium proton antiporter  HNA is 11 | Sodium [cytosol] + H+ [extracellular space] → H+ [cytosol] + Sodium [extracellular space] | several | - | OCU50_RS16990 or nhaC or OCU50_RS13360 or mnhG or OCU50_RS20025 or OCU50_RS20020 or OCU50_RS20015 or OCU50_RS20030 or mbhE | -
Sodium proton antiporter (H:NA is 1.5) | 2 Sodium [cytosol] + 3 H+ [extracellular space] → 3 H+ [cytosol] + 2 Sodium [extracellular space] | several | - | OCU50_RS04385 or nhaB | -
Ammonia reversible transport | Ammonium [extracellular space] ⇌ Ammonium [cytosol] | several | - | OCU50_RS11565 (can also be spontaneous) | -
NMN permease | NMN [extracellular space] → NMN [cytosol] | several | - | pnuC | -
O2 transport  diffusion | O2 [extracellular space] ⇌ O2 [cytosol] | several | - | none (spontaneous) | -
Phosphate reversible transport via symport | H+ [extracellular space] + Phosphate [extracellular space] ⇌ H+ [cytosol] + Phosphate [cytosol] | several | - | WP_017077661.1 or OCU50_RS01165 or OCU50_RS05875 | -
Pantothenate sodium symporter | Sodium [extracellular space] + (R)-Pantothenate [extracellular space] ⇌ Sodium [cytosol] + (R)-Pantothenate [cytosol] | several | - | OCU50_RS18535 | -
L proline reversible transport via proton symport | H+ [extracellular space] + L-Proline [extracellular space] ⇌ H+ [cytosol] + L-Proline [cytosol] | several | - | putP | -
Na+/Proline-L symporter | Sodium [extracellular space] + L-Proline [extracellular space] → Sodium [cytosol] + L-Proline [cytosol] | several | - | putP | -
L-serine via sodium symport | Sodium [extracellular space] + L-Serine [extracellular space] → Sodium [cytosol] + L-Serine [cytosol] | several | - | sstT | -
Spermidine transport out via proton antiport | Spermidine [cytosol] + H+ [extracellular space] → H+ [cytosol] + Spermidine [extracellular space] | several | - | - | -
Succintate transport via proton symport (3 H) | 3 H+ [extracellular space] + Succinate [extracellular space] → 3 H+ [cytosol] + Succinate [cytosol] | several | - | OCU50_RS17505 or OCU50_RS13310 | -
Succinate transport via proton symport | H+ [extracellular space] + Succinate [extracellular space] ⇌ H+ [cytosol] + Succinate [cytosol] | several | - | OCU50_RS11015 | -
L-threonine  via sodium symport | Sodium [extracellular space] + L-Threonine [extracellular space] → Sodium [cytosol] + L-Threonine [cytosol] | several | - | sstT | -
Uracil transport via facilated diffusion | Uracil [extracellular space] ⇌ Uracil [cytosol] | several | - | OCU50_RS03540 | -
Urea transport via facilitate diffusion | Urea [extracellular space] ⇌ Urea [cytosol] | several | - | OCU50_RS18850 | -
Uridine transport in via proton symport | H+ [extracellular space] + Uridine [extracellular space] → H+ [cytosol] + Uridine [cytosol] | several | - | OCU50_RS11285 | -

Genes: OCU50_RS02370, OCU50_RS11115, OCU50_RS05965, OCU50_RS17505, OCU50_RS13310, OCU50_RS04210, OCU50_RS11285, OCU50_RS17760, focA, dcuC, OCU50_RS18850, OCU50_RS00620, OCU50_RS03825, OCU50_RS00100, OCU50_RS16615, OCU50_RS16610, malG, lamB, malK, malE, malF, OCU50_RS16990, nhaC, OCU50_RS13360, mnhG, OCU50_RS20025, OCU50_RS20020, OCU50_RS20015, OCU50_RS20030, mbhE, OCU50_RS04385, nhaB, OCU50_RS11565, pnuC, WP_017077661.1, OCU50_RS01165, OCU50_RS05875, OCU50_RS18535, putP, sstT, OCU50_RS11015, OCU50_RS03540